Organism: Vibrio parahaemolyticus RIMD 2210633. Proteins placed by automatic annotation (unreviewed entries).

Member: molybdopterin synthase (EC 2.8.1.12). Genes: VP2092 (Q87MY4)
  2 [molybdopterin-synthase sulfur-carrier protein]-C-terminal-Gly-aminoethanethioate + cyclic pyranopterin phosphate + H2O = molybdopterin + 2 [molybdopterin-synthase sulfur-carrier protein]-C-terminal Gly-Gly + 2 H(+) [RHEA:26333]
Member: molybdopterin molybdotransferase (EC 2.10.1.1). Genes: VPA1170 (Q87GZ5), VP1496 (Q87PK6)
  adenylyl-molybdopterin + molybdate = Mo-molybdopterin + AMP + H(+) [RHEA:35047]
Other members. Genes: VP2095 (Q87MY1)

Pathway: molybdopterin biosynthesis (cofactor biosynthesis) in Vibrio parahaemolyticus RIMD 2210633.
